Cysteine Metabolism in Vitreoscilla stercoraria DSM 513
Subsystem of EMBL GEMs Vitreoscilla stercoraria DSM 513, a genome-scale metabolic model of Vitreoscilla stercoraria DSM 513. It holds 15 reactions and 16 genes.
The model file names no subsystems; reactions are grouped by the subsystem or pathway that their identifiers have in BiGG, VMH, KEGG or MetaCyc, so a group may be only a fragment of its pathway.

reaction | equation | compartment | EC | gene rule | PMID
AMPTASECG: Alanyl aminopeptidase (cys-gly) | Cys-Gly + H2O → L-Cysteine + Glycine | cytosol | 3.4.13.18 | WP_019957060.1 or WP_019957352.1 or WP_019957361.1 | -
AHSERL4: Cysteine synthase  Thiosulfate | O-Acetyl-L-serine + Reduced thioredoxin + Thiosulfate ⇌ Acetate + L-Cysteine + H+ + Sulfite + Oxidized thioredoxin | cytosol | 2.5.1.47, 2.5.1.49, 4.2.99.8 | WP_019958924.1 | -
CYSDS: Cysteine Desulfhydrase | L-Cysteine + H2O → Hydrogen sulfide + Ammonium + Pyruvate | cytosol | 4.4.1.8 | WP_019958735.1 | -
CYSS: Cysteine synthase | O-Acetyl-L-serine + Hydrogen sulfide → Acetate + L-Cysteine + H+ | cytosol | 2.5.1.65 | WP_019958924.1 or WP_051082947.1 | -
CYSDSF: Cysteine desulfurase | L-Cysteine → L-Alanine + Sulfur | cytosol | - | WP_019957361.1 | -
CYSS_2: Cysteine synthase | O-Acetyl-L-serine + Hydrogen sulfide → Acetate + L-Cysteine | cytosol | 2.5.1.47, 2.5.1.65 | WP_019958924.1 | -
SULR: Sulfite reductase  NADPH2 | 5 H+ + 3 NADPH + Sulfite → 3 H2O + Hydrogen sulfide + 3 NADP+ | cytosol | 1.8.1.2 | WP_019957993.1 and WP_019957994.1 | -
SADT2: Sulfate adenyltransferase | ATP + GTP + H2O + Sulfate → Adenosine 5'-phosphosulfate + GDP + Phosphate + Diphosphate | cytosol | 2.7.7.4 | WP_019959270.1 or (WP_019957991.1 and WP_019957992.1) | -
ADSK: Adenylyl-sulfate kinase | Adenosine 5'-phosphosulfate + ATP → ADP + H+ + 3'-Phosphoadenylyl sulfate | cytosol | 2.7.1.25 | WP_019957054.1 or (WP_019957991.1 and WP_019957992.1) | -
PAPSR: Phosphoadenylyl-sulfate reductase (thioredoxin) | 3'-Phosphoadenylyl sulfate + Reduced thioredoxin → 2 H+ + Adenosine 3',5'-bisphosphate + Sulfite + Oxidized thioredoxin | cytosol | 1.8.4.8 | WP_019958841.1 | -
BPNT: 3',5'-bisphosphate nucleotidase | H2O + Adenosine 3',5'-bisphosphate → AMP + Phosphate | cytosol | 3.1.3.7 | - | -
PAPSR2: Phosphoadenylyl-sulfate reductase (glutaredoxin) | Glutaredoxin (reduced) + 3'-Phosphoadenylyl sulfate → Glutaredoxin (oxidized) + 2 H+ + Adenosine 3',5'-bisphosphate + Sulfite | cytosol | 1.8.4.8 | WP_019957300.1 or WP_019959293.1 | -
SERAT: Serine O-acetyltransferase | Acetyl-CoA + L-Serine ⇌ O-Acetyl-L-serine + CoA | cytosol | 2.3.1.30 | WP_019958099.1 | -
SLCYSS: O-acetyl-L-serine sulfhydrylase | O-Acetyl-L-serine + Thiosulfate → Acetate + S-Sulfo-L-cysteine | cytosol | 2.5.1.47 | WP_019958924.1 or WP_051082947.1 | -
SCYSSL: S-sulfo-L-cysteine sulfite lyase | 2 Reduced glutathione + S-Sulfo-L-cysteine → L-Cysteine + Oxidized glutathione + H+ + Sulfite | cytosol | - | - | -